AGORA2 Burkholderia cenocepacia J2315, a genome-scale metabolic model of Burkholderia cenocepacia J2315: subsystems with one or two reactions

Biosynthesis of 12-, 14- and 16-membered macrolides
- 10-Deoxymethymycin + H+ + NADPH + O2 → H2O + Methymycin + NADP+ in the cytosol. 10-deoxymethymycin,reduced ferredoxin:oxygen oxidoreductase (methymycin-forming), encoded by WP_006494082.1.
- 10-Deoxymethymycin + H+ + NADPH + O2 → H2O + NADP+ + Neomethymycin in the cytosol. 10-deoxymethymycin,reduced ferredoxin:oxygen oxidoreductase (neomethymycin-forming), encoded by WP_006494082.1.

Polycyclic aromatic hydrocarbon degradation
- 1-Hydroxy-2-naphthoate + 2 H+ + NADH + O2 → 1,2-Naphthalenediol + CO2 + H2O + NAD+ in the cytosol. Salicylate hydroxylase (EC 1.14.13.1), encoded by WP_006488721.1 or QU43_RS71510 or QU43_RS60085 or QU43_RS71725.
- H+ + NADH + O2 + Salicylic acid, o-Hydroxybenzoic acid → Catechol + CO2 + H2O + NAD+ in the cytosol. salicylate,NADH:oxygen oxidoreductase (1-hydroxylating, decarboxylating) (EC 1.14.13.1), encoded by WP_006488721.1 or QU43_RS71510 or QU43_RS71725 or QU43_RS60085.

Chlorocyclohexane and chlorobenzene degradation
- 2-Chloro-cis,cis-muconate + H+ ⇌ Hydrochloric Acid + trans-4-Carboxymethylenebut-2-en-4-olide in the cytosol. 2-chloro-2,5-dihydro-5-oxofuran-2-acetate lyase (decyclizing), encoded by WP_006482240.1.
- 2-Chloro-2,5-dihydro-5-oxofuran-2-acetate ⇌ 3-Chloro-cis,cis-muconate + H+ in the cytosol. (2R)-2-chloro-2,5-dihydro-5-oxofuran-2-acetate lyase (ring-opening), encoded by WP_006482240.1.

C5-branched dibasic acid metabolism
- 2-hydroxyglutarate + CoA + H+ ⇌ glyoxylate + H2O + Propanoyl-CoA in the cytosol. 2-Hydroxyglutarate glyoxylate-lyase (CoA-propanoylating), encoded by xsc [WP_006491142.1] or QU43_RS60265.
- (3S)-Citryl-CoA ⇌ Acetyl-CoA + H+ + Oxaloacetate in the cytosol. (3S)-citryl-CoA oxaloacetate-lyase (acetyl-CoA-forming), encoded by QU43_RS53050 or WP_006483897.1 or QU43_RS46730.

Zeatin biosynthesis
- ATP + Dimethylallyl diphosphate + H+ ⇌ Isopentenyladenosine-5-triphosphate + Diphosphate in the cytosol. 2-Isopentenyl-diphosphate:ATP delta2-isopentenyltransferase, encoded by QU43_RS42835 or WP_006493125.1.
- ADP + Dimethylallyl diphosphate + H+ ⇌ Isopnetenyladenosine-5-diphosphate + Diphosphate in the cytosol. 2-Isopentenyl-diphosphate:ADP delta2-isopentenyltransferase, encoded by QU43_RS42835 or WP_006493125.1.

Fluorobenzoate degradation
- 3-Fluorocatechol + O2 ⇌ 2-Fluoro-cis,cis-muconate + 2 H+ in the cytosol. 3-fluorocatechol:oxygen 1,2-oxidoreductase, encoded by QU43_RS71150 or QU43_RS58405 or WP_006485382.1 or WP_006484366.1.
- 4-Fluorocatechol + O2 ⇌ 3-Fluoro-cis,cis-muconate + 2 H+ in the cytosol. 4-fluorocatechol:oxygen 1,2-oxidoreductase, encoded by WP_006484366.1 or WP_006485382.1 or QU43_RS58405 or QU43_RS71150.

Toluene degradation
- (Hydroxymethylphenyl)succinyl-CoA + NAD+ ⇌ Benzoylsuccinyl-CoA + H+ + NADH in the cytosol. (3S)-3-Hydroxyacyl-CoA:NAD+ oxidoreductase, encoded by WP_006493286.1 or WL90_RS20705 [WP_006483642.1] or WP_006485745.1 or WP_006485315.1 or QU43_RS72330 or QU43_RS42670 or WL90_RS09940 [WP_006483901.1] or QU43_RS65840 or WP_006483967.1 or QU43_RS40140 or QU43_RS46435 or QU43_RS40975.
- 4-Methylmuconolactone ⇌ 3-Methylmuconolactone in the cytosol. 4-Carboxymethyl-4-methylbut-2-en-1,4-olide methylmutase, encoded by purE [WP_006481724.1].

Carbon fixation pathways in prokaryotes
- 3-hydroxypropanoyl-CoA(4-) ⇌ H2O + acryloyl-CoA(4-) in the cytosol. 3-Hydroxypropionyl-CoA hydro-lyase, encoded by (WL90_RS11775 [WP_006484890.1] or WL90_RS29005 [WP_006481536.1] or WP_006490902.1 or WL90_RS14200 [WP_006485740.1] or QU43_RS52055 or QU43_RS39995 or QU43_RS40975 or QU43_RS40140 or WP_006483968.1 or WP_043033133.1 or QU43_RS60370 or QU43_RS44600 or WP_006481538.1 or WL90_RS32790 [WP_006483238.1] or WL90_RS34140 [WP_006481671.1] or WL90_RS31555 [WP_006482815.1] or WL90_RS23965 [WP_006488766.1] or QU43_RS40985 or WL90_RS02450 [WP_006491102.1] or QU43_RS46435 or QU43_RS67910 or WL90_RS31560 [WP_006482810.1] or WP_006484164.1 or WP_006486235.1 or QU43_RS67920) or (QU43_RS53535 or WP_006483415.1).
- 3-hydroxypropanoyl-CoA(4-) + ADP + phosphate ⇌ 3-hydroxypropionate + ATP + CoA in the cytosol. 3-Hydroxypropionyl-CoA Synthatase, encoded by QU43_RS65320.

Phosphonate and phosphinate metabolism
- (2-Aminoethyl)phosphonate + Pyruvate → L-alanine + Phosphonoacetaldehyde in the cytosol. 2 aminoethylphosphonate pyruvate transaminase (EC 2.6.1.37), encoded by QU43_RS38785 or QU43_RS60565 or QU43_RS66950.
- H2O + Phosphonoacetate ⇌ Acetate + phosphate in the cytosol. Phosphonoacetate phosphonohydrolase, encoded by WP_006489490.1 or phnA [WP_006485766.1] or QU43_RS66925.

Ether lipid metabolism
- Acyl coenzyme A + 1-Alkenylglycerophosphocholine ⇌ Choline plasmalogen + CoA + H+ in the cytosol. Acyl-CoA:1-O-alk-1-enyl-glycero-3-phosphocholine 2-O-acyltransferase, encoded by WL90_RS21370 [WP_006485176.1].

Polyketide sugar unit biosynthesis
- dTDP-3-oxo-4,6-dideoxy-D-glucose + L-glutamate ⇌ 2-Oxoglutarate + dTDP-3-amino-3,4,6-trideoxy-D-glucose in the cytosol. dTDP-3-amino-3,4,6-trideoxy-D-glucose:2-oxoglutarate aminotransferase, encoded by WL90_RS13085 [WP_006488944.1].

Stilbene, coumarine and lignin synthesis
- cis-beta-D-Glucosyl-2-hydroxycinnamate + H2O → cis-2-coumarate + D-glucose + H+ in the cytosol. Beta-D-Glucosyl-2-Coumarinate Glucohydrolase (EC 3.2.1.21), encoded by WP_012493294.1 or QU43_RS61075.

Caffeine metabolism
- Caffeoyl-CoA + Quinate ⇌ Chlorogenate + CoA + H+ in the cytosol. Caffeoyl-CoA:quinate O-(hydroxycinnamoyl)transferase, encoded by QU43_RS62785.

Oxidative phosphorylation
- 2 Ferrocytochrome C + Hydrogen peroxide + 2 H+ → 2 Ferricytochrome c + 2 H2O in the cytosol. Cytochrome c peroxidase (EC 1.11.1.5), encoded by WP_006481708.1.
- H2O + Diphosphate → H+ + 2 phosphate in the cytosol. Inorganic Diphosphatase (EC 3.6.1.1), encoded by QU43_RS49725 or ppa [WP_006489643.1].

Cyanoamino acid metabolism
- Cyanoglucoside + H2O ⇌ Cyanohydrin + D-glucose in the cytosol. Cyanoglycoside glucohydrolase, encoded by QU43_RS61075 or WP_012493294.1.
- (Z)-Phenylacetaldehyde oxime ⇌ Benzyl cyanide + H2O in the cytosol. (Z)-phenylacetaldehyde-oxime hydro-lyase, encoded by WP_006488785.1 or QU43_RS47110 or alr [WP_006488243.1] or WP_006486226.1 or QU43_RS60375.

Diphthamide synthesis
- ATP + Ammonium + Peptide diphthine ⇌ ADP + H+ + Peptide diphthamide + phosphate in the cytosol. Diphthine:ammonia ligase (ADP-forming), encoded by WP_006489649.1.

Nicotine degradation
- 2,6-Dihydroxypseudooxynicotine + H2O ⇌ 2,6-Dihydroxypyridine + 4-Methylaminobutyrate + H+ in the cytosol. 2,6-dihydroxypseudooxynicotine hydrolase, encoded by QU43_RS45145 or QU43_RS45060.
- 2,3-Dimethylmalate ⇌ 2,3-Dimethylmaleate + H2O in the cytosol. 2,3-Dimethylmalate hydro-lyase, encoded by WP_034178364.1.

Diterpenoid biosynthesis
- 2-Oxoglutarate + Gibberellin A9 + O2 ⇌ CO2 + Gibberellin A4 + Succinate in the cytosol. (Gibberellin-9),2-oxoglutarate:oxygen oxidoreductase (3beta-hydroxylating), encoded by WL90_RS08725 [WP_006490883.1] or WL90_RS26430 [WP_006486174.1].
- 2-Oxoglutarate + Gibberellin 20 + O2 → CO2 + Gibberellin 1 + Succinate in the cytosol. (Gibberellin-20),2-oxoglutarate:oxygen oxidoreductase (3beta-hydroxylating), encoded by WL90_RS26430 [WP_006486174.1] or WL90_RS08725 [WP_006490883.1].

Heparan sulfate degradation
- H2O + Lactulose → D-Fructose + D-Galactose in the cytosol. B-galactosidase (Lactulose), encoded by 216591.5.6641_16.peg or 216591.5.7032_16.peg.

Vitamin C metabolism
- D-glucurono-6,3-lactone + 2 H2O + NAD+ → D-glucarate(2-) + 3 H+ + NADH in the cytosol. D-Glucuronolactone:NAD+ Oxidoreductase (EC 1.2.1.3), encoded by QU43_RS67025.

tRNA Charging
- L-Glutamyl-tRNA(Glu) + H+ + NADPH → L-Glutamate 1-semialdehyde + NADP+ + tRNA (Glu) in the cytosol. glutamyl-tRNA reductase (EC 1.2.1.70), encoded by QU43_RS38405 or hemA [WP_006482047.1].
- ATP + L-glutamate + tRNA (Glu) → AMP + L-Glutamyl-tRNA(Glu) + Diphosphate in the cytosol. Glutamyl-tRNA synthetase (EC 6.1.1.17), encoded by QU43_RS47230.

Xylene degradation
- 2-Hydroxy-6-oxo-7-methylocta-2,4-dienoate + H2O ⇌ H+ + Isobutyrate, 2-Methylpropanoate + 2-Oxopent-4-enoate in the cytosol. 2-Hydroxy-6-oxo-7-methylocta-2,4-dienoate acylhydrolase, encoded by QU43_RS45145 or QU43_RS45060.
- Acetate + H+ + 2-Oxopent-4-enoate ⇌ 2-Hydroxy-6-oxo-hept-2,4-dienoate + H2O in the cytosol. 2-hydroxymuconic semi-aldehyde (m-xylene), encoded by QU43_RS45060 or QU43_RS45145.

Glycosphingolipid metabolism
- gibberellin A1(1-) + H2O → GA2 + D-Galactose in the cytosol. Beta-Galactosidase (EC 3.2.1.23), encoded by WP_006482009.1 or WP_006485091.1.

Arachidonic acid metabolism
- 5(S)-HPETE(1-) + 2 Reduced glutathione → 5(S)-HETE + Oxidized glutathione + H2O in the cytosol. Glutathione Peroxidase (EC 1.11.1.9), encoded by WP_006488245.1.

Biosynthesis of siderophore group nonribosomal peptides
- H2O + Isochorismate → 2,3-Dihydro-2,3-dihydroxybenzoate + Pyruvate in the cytosol. isochorismatase (EC 3.3.2.1), encoded by QU43_RS45400 or WP_006482959.1 or WP_006493911.1 or QU43_RS63050 or QU43_RS38425 or QU43_RS64020.

Histone phosphorylation
- Protein serine ⇌ [Protein]-D-serine in the cytosol. [Protein]-L-serine epimerase, encoded by WP_006482751.1 or QU43_RS48080.
- ATP + Protein histidine → ADP + H+ + Protein N-pros-phosphohistidine in the cytosol. ATP:protein-L-histidine N(pi)-phosphotransferase, encoded by QU43_RS55875 or WP_006488472.1.

Limonene and pinene degradation
- cis-2-Methyl-5-isopropylhexa-2,5-dienal + H2O + NAD+ ⇌ cis-2-Methyl-5-isopropylhexa-2,5-dienoic acid + 2 H+ + NADH in the cytosol. cis-2-Methyl-5-isopropylhexa-2,5-dienal dehydrogenase, encoded by QU43_RS59315 or asd [WP_012493211.1].
- H2O + NAD+ + trans-2-Methyl-5-isopropylhexa-2,5-dienal ⇌ 2 H+ + NADH + trans-2-Methyl-5-isopropylhexa-2,5-dienoic acid in the cytosol. trans-2-Methyl-5-isopropylhexa-2,5-dienal dehydrogenase, encoded by asd [WP_012493211.1] or QU43_RS59315.

Primary amine metabolism
- H2O + N-Methyl-2-oxoglutaramate ⇌ 2-Oxoglutarate + methylammonium in the cytosol. N-Methyl-2-oxoglutaramate methylamidohydrolase, encoded by WL90_RS13690 [WP_006497329.1] or WP_006484737.1 or WP_006496559.1 or WP_006487199.1 or WP_006491536.1 or WP_006484564.1 or WP_006492282.1.
- p-Hydroxyphenylethanolamine ⇌ (4-hydroxyphenyl)acetaldehyde + Ammonium in the cytosol. Octopamine hydro-lyase (deaminating), encoded by WP_006482298.1.

Alkaloid synthesis
- N-methylputrescinium(2+) + O2 → 1-methylpyrrolinium + Hydrogen peroxide + Ammonium in the cytosol. N-Methylputrescine:Oxygen Oxidoreductase (Deaminating) (EC 1.4.3.6), encoded by WP_006483082.1 or QU43_RS55010 or WP_006493152.1.

D-Arginine and D-ornithine metabolism
- Ornithine ⇌ D-ornithinium(1+) in the cytosol. Ornithine racemase, encoded by QU43_RS40140 or QU43_RS46435.

Oxalate metabolism
- ATP + CoA + H+ + oxalate(2-) ⇌ AMP + oxalyl-CoA + Diphosphate in the cytosol. Oxalate:CoA ligase (AMP-forming) (EC 6.2.1.8), encoded by QU43_RS49900 or QU43_RS51260.

CoA catabolism
- H2O + pantetheine → cysteaminium + (R)-Pantothenate in the cytosol. (R)-Pantetheine Amidohydrolase (EC 3.5.1.92), encoded by QU43_RS41890 or WP_012492443.1.

Isoquinoline alkaloid biosynthesis
- 1,2-Dehydroreticulinium + NADPH ⇌ NADP+ + (R)-Reticuline in the cytosol. (R)-reticuline:NADP+ oxidoreductase, encoded by WL90_RS07125 [WP_006481567.1] or WP_006486282.1 or WL90_RS13510 [WP_006482487.1].
- S-Adenosyl-L-methionine + Phospholipid olefinic fatty acid ⇌ S-Adenosyl-L-homocysteine + H+ + Phospholipid methylene fatty acid in the cytosol. S-Adenosyl-L-methionine:unsaturated-phospholipid methyltransferase, encoded by QU43_RS67400 or QU43_RS40915.

Carbon fixation in photosynthetic organisms
- H2O + Sedoheptulose 1,7-bisphosphate → phosphate + Sedoheptulose 7-phosphate in the cytosol. Sedoheptulose 1,7-bisphosphate 1-phosphohydrolase, encoded by QU43_RS41060.